Organism: Caldibacillus thermoamylovorans. Proteins placed by automatic annotation (unreviewed entries).

Member: phosphatidylglycerol--prolipoprotein diacylglyceryl transferase (EC 2.5.1.145). Genes: lgt (BT1A1_2927, A0A090IX88)
  L-cysteinyl-[prolipoprotein] + a 1,2-diacyl-sn-glycero-3-phospho-(1'-sn-glycerol) = an S-1,2-diacyl-sn-glyceryl-L-cysteinyl-[prolipoprotein] + sn-glycerol 1-phosphate + H(+) [RHEA:56712]

Pathway: lipoprotein biosynthesis (diacylglyceryl transfer) (protein modification) in Caldibacillus thermoamylovorans.
